UMP biosynthesis via salvage pathway in Flavobacterium sangjuense

Class: Pyrimidine metabolism. Proteins placed by automatic annotation (unreviewed entries).

Sub-pathway: UMP from uridine
Step 1 of 1: uridine/cytidine kinase (EC 2.7.1.48). Genes: udk (GS03_02075, A0A4P7PUX6)
  uridine + ATP = UMP + ADP + H(+) [RHEA:16825]
  cytidine + ATP = CMP + ADP + H(+) [RHEA:24674]
